AGORA2 Flavobacterium cheniae DSM 22462: Butanoate metabolism
Organism: Flavobacterium cheniae DSM 22462
4 reactions and 6 genes.

1. acyl-CoA dehydrogenase (butanoyl-CoA), EC 1.3.8.1
   crotonoyl-CoA(4-) + H+ + NADH <-> Butanoyl-CoA + NAD+  (cytosol)
   Genes: Flavobacterium_cheniae_DSM_22462__.RAST.CDS.2360 or Flavobacterium_cheniae_DSM_22462__.RAST.CDS.2525 or Flavobacterium_cheniae_DSM_22462__.RAST.CDS.588

2. Hydroxymethylglutaryl-CoA lyase, EC 4.1.3.4
   Hydroxymethylglutaryl-CoA -> Acetoacetate + Acetyl-CoA  (cytosol)
   Genes: Flavobacterium_cheniae_DSM_22462__.RAST.CDS.54

3. acetoacetyl-CoA reductase reversible
   Acetoacetyl-CoA + H+ + NADPH -> (S)-3-hydroxybutanoyl-CoA(4-) + NADP+  (cytosol)
   Genes: Flavobacterium_cheniae_DSM_22462__.RAST.CDS.764

4. succinate-semialdehyde dehydrogenase (NAD), reversible, EC 1.2.1.16, 1.2.1.24
   H2O + NAD+ + Succinic semialdehyde <-> 2 H+ + NADH + Succinate  (cytosol)
   Genes: Flavobacterium_cheniae_DSM_22462__.RAST.CDS.1391